A KEGG organism pathway
Organism: Effusibacillus dendaii (Prokaryotes > Bacteria > Bacilli > Effusibacillus)
Derived from the reference map by orthology, which does not show that the pathway is active here.

Reaction sequence 1:
1) D-Fructose 6-phosphate <=> D-Mannose 6-phosphate. D-Mannose 6-phosphate <=> D-Fructose 6-phosphate (R00772, EC 5.3.1.8). Catalysed by mannose-6-phosphate isomerase: manA (skT53_06620).
2) D-Mannose 6-phosphate <=> D-Mannose 1-phosphate (R01818, EC 5.4.2.8). Catalysed by phosphomannomutase / phosphoglucomutase: skT53_06610.
3) D-Mannose 1-phosphate => GDP-mannose. GTP + D-Mannose 1-phosphate <=> Diphosphate + GDP-mannose (R00885, EC 2.7.7.13). Catalysed by mannose-1-phosphate guanylyltransferase: skT53_06580; mannose-1-phosphate guanylyltransferase: manC (skT53_21010).

Further reactions:
  D-Fructose 6-phosphate => D-Fructose 1,6-bisphosphate. ATP + D-Fructose 6-phosphate <=> ADP + D-Fructose 1,6-bisphosphate (R00756, EC 2.7.1.11). Catalysed by 6-phosphofructokinase 1: pfkA (skT53_30070).
  D-Fructose 1,6-bisphosphate => D-Fructose 6-phosphate. D-Fructose 1,6-bisphosphate + H2O <=> D-Fructose 6-phosphate + Orthophosphate (R00762, EC 3.1.3.11). Catalysed by fructose-1,6-bisphosphatase II: fbp (skT53_26360).
  D-Fructose 1,6-bisphosphate <=> D-Glyceraldehyde 3-phosphate. D-Fructose 1,6-bisphosphate <=> Glycerone phosphate + D-Glyceraldehyde 3-phosphate (R01068, EC 4.1.2.13). Catalysed by fructose-bisphosphate aldolase, class II: skT53_26290.
  D-Glyceraldehyde 3-phosphate <=> Glycerone phosphate (R01015, EC 5.3.1.1). Catalysed by triosephosphate isomerase (TIM): tpiA (skT53_19280).
  D-Fructose 1-phosphate <=> Glycerone phosphate + D-Glyceraldehyde (R02568, EC 4.1.2.13). Catalysed by fructose-bisphosphate aldolase, class II: skT53_26290.
  D-Sorbitol <=> D-Fructose. D-Sorbitol + NAD+ <=> D-Fructose + NADH + H+ (R00875, EC 1.1.1.14). Catalysed by L-iditol 2-dehydrogenase: skT53_05210, skT53_05710.
  D-Allose 6-phosphate <=> D-Allulose 6-phosphate (R09030, EC 5.3.1.6). Catalysed by ribose 5-phosphate isomerase B: skT53_26520.

This pathway is Fructose and mannose metabolism - Effusibacillus dendaii.
KEGG pathway eff00051
Class: Metabolism > Carbohydrate metabolism

Modules complete in this genome:
  GDP-Man biosynthesis, Fru-6P => GDP-Man (M01000)
